Riboflavin metabolism - Flammeovirgaceae bacterium
KEGG pathway fbt00740
Organism: Flammeovirgaceae bacterium (Prokaryotes > Bacteria > Bacteroidota > unclassified Flammeovirgaceae)
Projected from a reference pathway through KEGG orthologs, so not all of it need apply to this organism.
Class: Metabolism > Metabolism of cofactors and vitamins

## Riboflavin biosynthesis, plants and bacteria, GTP => riboflavin/FMN/FAD (module M00125, partly present)
Step 1: GTP => 2,5-Diamino-6-(5-phospho-D-ribosylamino)pyrimidin-4(3H)-one. GTP + 4 H2O <=> Formate + 2,5-Diamino-6-(5-phospho-D-ribosylamino)pyrimidin-4(3H)-one + 2 Orthophosphate (R00425, EC 3.5.4.25). Catalysed by 3,4-dihydroxy 2-butanone 4-phosphate synthase / GTP cyclohydrolase II: D770_25085.
Step 2: 2,5-Diamino-6-(5-phospho-D-ribosylamino)pyrimidin-4(3H)-one => 5-Amino-6-(5'-phosphoribosylamino)uracil. 2,5-Diamino-6-(5-phospho-D-ribosylamino)pyrimidin-4(3H)-one + H2O <=> 5-Amino-6-(5'-phosphoribosylamino)uracil + Ammonia (R03459, EC 3.5.4.26). Catalysed by diaminohydroxyphosphoribosylaminopyrimidine deaminase / 5-amino-6-(5-phosphoribosylamino)uracil reductase: D770_14140.
Step 3: 5-Amino-6-(5'-phosphoribosylamino)uracil => 5-Amino-6-(5'-phospho-D-ribitylamino)uracil. 5-Amino-6-(5'-phospho-D-ribitylamino)uracil + NADP+ <=> 5-Amino-6-(5'-phosphoribosylamino)uracil + NADPH + H+ (R03458, EC 1.1.1.193). Catalysed by diaminohydroxyphosphoribosylaminopyrimidine deaminase / 5-amino-6-(5-phosphoribosylamino)uracil reductase: D770_14140.
Step 4: 5-Amino-6-(5'-phospho-D-ribitylamino)uracil => 5-Amino-6-(1-D-ribitylamino)uracil. Reaction R07280. No gene is listed for this step.
Step 5: New starting compound: D-Ribulose 5-phosphate => L-3,4-Dihydroxybutan-2-one 4-phosphate. D-Ribulose 5-phosphate <=> L-3,4-Dihydroxybutan-2-one 4-phosphate + Formate (R07281, EC 4.1.99.12). Catalysed by 3,4-dihydroxy 2-butanone 4-phosphate synthase / GTP cyclohydrolase II: D770_25085.
Step 6: 5-Amino-6-(1-D-ribitylamino)uracil + L-3,4-Dihydroxybutan-2-one 4-phosphate => 6,7-Dimethyl-8-(D-ribityl)lumazine. 5-Amino-6-(1-D-ribitylamino)uracil + L-3,4-Dihydroxybutan-2-one 4-phosphate <=> 6,7-Dimethyl-8-(D-ribityl)lumazine + 2 H2O + Orthophosphate (R04457, EC 2.5.1.78). Catalysed by 6,7-dimethyl-8-ribityllumazine synthase: D770_17710.
Step 7: 6,7-Dimethyl-8-(D-ribityl)lumazine => Riboflavin. 2 6,7-Dimethyl-8-(D-ribityl)lumazine <=> Riboflavin + 5-Amino-6-(1-D-ribitylamino)uracil (R00066, EC 2.5.1.9). Catalysed by riboflavin synthase: D770_08550.
Step 8: Riboflavin => FMN. ATP + Riboflavin <=> ADP + FMN (R00549, EC 2.7.1.26). Catalysed by riboflavin kinase / FMN adenylyltransferase: D770_04530.
Step 9: FMN => FAD. ATP + FMN <=> Diphosphate + FAD (R00161, EC 2.7.7.2). Catalysed by riboflavin kinase / FMN adenylyltransferase: D770_04530.

## Further reactions
* Dimethylallyl diphosphate => Dimethylallyl phosphate. Dimethylallyl diphosphate + H2O <=> Dimethylallyl phosphate + Orthophosphate (R12896, EC 3.6.1.-). Catalysed by ADP-ribose diphosphatase: D770_13050.
